Organism: Musa acuminata
Source: MapMan bin assignment (PLAZA 5.0)

Genes assigned to this bin (3):
- Ma01_g20830
- Ma04_g10750
- Ma07_g28360

MapMan bin: Cytoskeleton organisation > microfilament network > actin organisation > regulator protein (CAP1)
Identifier: 20.2.3.2
Parent bin: Cytoskeleton organisation > microfilament network > actin organisation
